# DNA damage response > DNA repair polymerase activities > DNA polymerase eta (POLH)

Organism: Oryza sativa Japonica Group
Source: MapMan bin assignment (MapMan store resource 541)

Genes assigned to this bin (1):
- LOC4325305 (DNA polymerase eta)

Identifier: 14.2.1
Parent bin: DNA damage response > DNA repair polymerase activities
